Protein glycosylation in Gonapodya prolifera JEL478

Class: Protein modification. Proteins placed by automatic annotation (unreviewed entries).

Member: UDP-N-acetylglucosamine--dolichyl-phosphate N-acetylglucosaminephosphotransferase (EC 2.7.8.15). Genes: M427DRAFT_98755 (A0A139AFD6)
  a di-trans,poly-cis-dolichyl phosphate + UDP-N-acetyl-alpha-D-glucosamine = an N-acetyl-alpha-D-glucosaminyl-diphospho-di-trans,poly-cis-dolichol + UMP [RHEA:13289]
Member: dolichyldiphosphatase (EC 3.6.1.43). Genes: M427DRAFT_135497 (A0A139ADR1)
  a di-trans,poly-cis-dolichyl diphosphate + H2O = a di-trans,poly-cis-dolichyl phosphate + phosphate + H(+) [RHEA:14385]
Member: dolichyl-phosphate-mannose--protein mannosyltransferase (EC 2.4.1.109). Genes: M427DRAFT_160171 (A0A138ZZH6), M427DRAFT_103418 (A0A139A1G8), M427DRAFT_136511 (A0A139A9Y6)
  a di-trans,poly-cis-dolichyl beta-D-mannosyl phosphate + L-seryl-[protein] = 3-O-(alpha-D-mannosyl)-L-seryl-[protein] + a di-trans,poly-cis-dolichyl phosphate + H(+) [RHEA:17377]
  a di-trans,poly-cis-dolichyl beta-D-mannosyl phosphate + L-threonyl-[protein] = 3-O-(alpha-D-mannosyl)-L-threonyl-[protein] + a di-trans,poly-cis-dolichyl phosphate + H(+) [RHEA:53396]
Member: dolichyl-phosphate beta-D-mannosyltransferase (EC 2.4.1.83). Genes: M427DRAFT_58025 (A0A139ABA5)
  a di-trans,poly-cis-dolichyl phosphate + GDP-alpha-D-mannose = a di-trans,poly-cis-dolichyl beta-D-mannosyl phosphate + GDP [RHEA:21184]
Member: dolichyl-diphosphooligosaccharide--protein glycotransferase (EC 2.4.99.18). Genes: M427DRAFT_116503 (A0A139A000)
  a di-trans,poly-cis-dolichyl diphosphooligosaccharide + L-asparaginyl-[protein] = N(4)-(oligosaccharide-(1->4)-N-acetyl-beta-D-glucosaminyl-(1->4)-N-acetyl-beta-D-glucosaminyl)-L-asparaginyl-[protein] + a di-trans,poly-cis-dolichyl diphosphate + H(+) [RHEA:22980]
Member: GDP-Man:Man2GlcNAc2-PP-dolichol alpha-1,6-mannosyltransferase (EC 2.4.1.257); GDP-Man:Man1GlcNAc2-PP-dolichol alpha-1,3-mannosyltransferase (EC 2.4.1.132). Genes: M427DRAFT_502964 (A0A139ATW1)
  an alpha-D-Man-(1->3)-beta-D-Man-(1->4)-beta-D-GlcNAc-(1->4)-alpha-D-GlcNAc-diphospho-di-trans,poly-cis-dolichol + GDP-alpha-D-mannose = an alpha-D-Man-(1->3)-[alpha-D-Man-(1->6)]-beta-D-Man-(1->4)-beta-D-GlcNAc-(1->4)-alpha-D-GlcNAc-diphospho-di-trans,poly-cis-dolichol + GDP + H(+) [RHEA:29519]
  a beta-D-Man-(1->4)-beta-D-GlcNAc-(1->4)-alpha-D-GlcNAc-diphospho-di-trans,poly-cis-dolichol + GDP-alpha-D-mannose = an alpha-D-Man-(1->3)-beta-D-Man-(1->4)-beta-D-GlcNAc-(1->4)-alpha-D-GlcNAc-diphospho-di-trans,poly-cis-dolichol + GDP + H(+) [RHEA:29515]
Member: GDP-Man:Man3GlcNAc2-PP-dolichol alpha-1,2-mannosyltransferase (EC 2.4.1.131). Genes: M427DRAFT_95403 (A0A139ARI1)
  an alpha-D-Man-(1->3)-[alpha-D-Man-(1->6)]-beta-D-Man-(1->4)-beta-D-GlcNAc-(1->4)-alpha-D-GlcNAc-diphospho-di-trans,poly-cis-dolichol + 2 GDP-alpha-D-mannose = an alpha-D-Man-(1->2)-alpha-D-Man-(1->2)-alpha-D-Man-(1->3)-[alpha-D-Man-(1->6)]-beta-D-Man-(1->4)-beta-D-GlcNAc-(1->4)-alpha-D-GlcNAc-diphospho-di-trans,poly-cis-dolichol + 2 GDP + 2 H(+) [RHEA:29523]
Member: dolichyl-P-Man:Man5GlcNAc2-PP-dolichol alpha-1,3-mannosyltransferase (EC 2.4.1.258). Genes: M427DRAFT_60569 (A0A139A433)
  an alpha-D-Man-(1->2)-alpha-D-Man-(1->2)-alpha-D-Man-(1->3)-[alpha-D-Man-(1->6)]-beta-D-Man-(1->4)-beta-D-GlcNAc-(1->4)-alpha-D-GlcNAc-diphospho-di-trans,poly-cis-dolichol + a di-trans,poly-cis-dolichyl beta-D-mannosyl phosphate = an alpha-D-Man-(1->2)-alpha-D-Man-(1->2)-alpha-D-Man-(1->3)-[alpha-D-Man-(1->3)-alpha-D-Man-(1->6)]-beta-D-Man-(1->4)-beta-D-GlcNAc-(1->4)-alpha-D-GlcNAc-diphospho-di-trans,poly-cis-dolichol + a di-trans,poly-cis-dolichyl phosphate + H(+) [RHEA:29527]
Member: dolichyl-P-Man:Man7GlcNAc2-PP-dolichol alpha-1,6-mannosyltransferase (EC 2.4.1.260). Genes: M427DRAFT_52658 (A0A139ASZ6)
  an alpha-D-Man-(1->2)-alpha-D-Man-(1->2)-alpha-D-Man-(1->3)-[alpha-D-Man-(1->2)-alpha-D-Man-(1->3)-alpha-D-Man-(1->6)]-beta-D-Man-(1->4)-beta-D-GlcNAc-(1->4)-alpha-D-GlcNAc-diphospho-di-trans,poly-cis-dolichol + a di-trans,poly-cis-dolichyl beta-D-mannosyl phosphate = an alpha-D-Man-(1->2)-alpha-D-Man-(1->2)-alpha-D-Man-(1->3)-[alpha-D-Man-(1->2)-alpha-D-Man-(1->3)-[alpha-D-Man-(1->6)]-alpha-D-Man-(1->6)]-beta-D-Man-(1->4)-beta-D-GlcNAc-(1->4)-alpha-D-GlcNAc-diphospho-di-trans,poly-cis-dolichol + a di-trans,poly-cis-dolichyl phosphate + H(+) [RHEA:29535]
Member: dolichyl-P-Glc:Glc1Man9GlcNAc2-PP-dolichol alpha-1,3-glucosyltransferase (EC 2.4.1.265). Genes: M427DRAFT_467617 (A0A139A1G2), M427DRAFT_398297 (A0A139A632)
  an alpha-D-Glc-(1->3)-alpha-D-Man-(1->2)-alpha-D-Man-(1->2)-alpha-D-Man-(1->3)-[alpha-D-Man-(1->2)-alpha-D-Man-(1->3)-[alpha-D-Man-(1->2)-alpha-D-Man-(1->6)]-alpha-D-Man-(1->6)]-beta-D-Man-(1->4)-beta-D-GlcNAc-(1->4)-alpha-D-GlcNAc-diphospho-di-trans,poly-cis-dolichol + a di-trans,poly-cis-dolichyl beta-D-glucosyl phosphate = an alpha-D-Glc-(1->3)-alpha-D-Glc-(1->3)-alpha-D-Man-(1->2)-alpha-D-Man-(1->2)-alpha-D-Man-(1->3)-[alpha-D-Man-(1->2)-alpha-D-Man-(1->3)-[alpha-D-Man-(1->2)-alpha-D-Man-(1->6)]-alpha-D-Man-(1->6)]-beta-D-Man-(1->4)-beta-D-GlcNAc-(1->4)-alpha-D-GlcNAc-diphospho-di-trans,poly-cis-dolichol + a di-trans,poly-cis-dolichyl phosphate + H(+) [RHEA:31307]
Member: dolichyl-phosphate-mannose--protein mannosyltransferase (EC 2.4.1.109). Genes: M427DRAFT_125834 (A0A139A648)
  a di-trans,poly-cis-dolichyl beta-D-mannosyl phosphate + L-threonyl-[protein] = 3-O-(alpha-D-mannosyl)-L-threonyl-[protein] + a di-trans,poly-cis-dolichyl phosphate + H(+) [RHEA:53396]
  a di-trans,poly-cis-dolichyl beta-D-mannosyl phosphate + L-seryl-[protein] = 3-O-(alpha-D-mannosyl)-L-seryl-[protein] + a di-trans,poly-cis-dolichyl phosphate + H(+) [RHEA:17377]
Other members. Genes: M427DRAFT_73169 (A0A139A370), M427DRAFT_136518 (A0A139AA42), M427DRAFT_135332 (A0A139AEA5), M427DRAFT_123257 (A0A139AH10), M427DRAFT_110488 (A0A139AKR1), M427DRAFT_29727 (A0A139ANR3), M427DRAFT_429174 (A0A139ASN6), M427DRAFT_41442 (A0A139ATN9), M427DRAFT_131538 (A0A139ATW6), M427DRAFT_40741 (A0A139AWE9), M427DRAFT_65962 (A0A139AWU2), M427DRAFT_273877 (A0A139AXZ3)
